A KEGG organism pathway
Organism: Hydra vulgaris (swiftwater hydra) (Eukaryotes > Animals > other Eumetazoa > Cnidarians)
The steps and any description are KEGG's general ones. This genome's genes are matched to them by orthology.

Reactions
- (Glc)3 (GlcNAc)2 (Man)9 (PP-Dol)1 + Protein asparagine => Dolichyl diphosphate + (Glc)3 (GlcNAc)2 (Man)9 (Asn)1. Protein asparagine + G00008 <=> Dolichyl diphosphate + G00009 (R05976, EC 2.4.99.18). Catalysed by dolichyl-diphosphooligosaccharide---protein glycosyltransferase: LOC100202029 (100202029), LOC100205648 (100205648); dolichyl-diphosphooligosaccharide---protein glycosyltransferase subunit 1 (ribophorin I): LOC100197385 (100197385); dolichyl-diphosphooligosaccharide---protein glycosyltransferase subunit 2 (ribophorin II): LOC100208828 (100208828); dolichyl-diphosphooligosaccharide---protein glycosyltransferase subunit DAD1/OST2: LOC101238201 (101238201); dolichyl-diphosphooligosaccharide---protein glycosyltransferase subunit DDOST/WBP1: LOC100204358 (100204358); dolichyl-diphosphooligosaccharide---protein glycosyltransferase subunit MAGT1/TUSC3: LOC100211270 (100211270); oligosaccharyltransferase complex subunit OSTC: LOC101235901 (101235901); dolichyl-diphosphooligosaccharide--protein glycosyltransferase subunit KCP2: LOC100197731 (100197731).
- (GlcNAc)2 (Man)9 (Asn)1 => (GlcNAc)2 (Man)8 (Asn)1. H2O + G00011 <=> D-Mannose + G10694 (R06722, EC 3.2.1.209). Catalysed by endoplasmic reticulum Man9GlcNAc2 1,2-alpha-mannosidase: LOC100198486 (100198486).
- (GlcNAc)2 (Man)8 (Asn)1 => (GlcNAc)2 (Man)5 (Asn)1. G10694 + 3 H2O <=> G00012 + 3 D-Mannose (R12479, EC 3.2.1.113). Catalysed by mannosyl-oligosaccharide alpha-1,2-mannosidase: LOC100211957 (100211957).
- (GlcNAc)2 (Man)5 (Asn)1 => (GlcNAc)3 (Man)5 (Asn)1. UDP-N-acetyl-D-glucosamine + G00012 <=> UDP + G00013 (R05983, EC 2.4.1.101). Catalysed by alpha-1,3-mannosyl-glycoprotein beta-1,2-N-acetylglucosaminyltransferase: LOC100210187 (100210187).
- (GlcNAc)3 (Man)5 (Asn)1 => (GlcNAc)3 (Man)3 (Asn)1. G00013 + 2 H2O <=> G00014 + 2 alpha-D-Mannose (R05984, EC 3.2.1.114). Catalysed by alpha-mannosidase II: LOC100198326 (100198326), LOC100202382 (100202382).
- (GlcNAc)3 (Man)3 (Asn)1 => (GlcNAc)4 (Man)3 (Asn)1. UDP-N-acetyl-D-glucosamine + G00014 <=> UDP + G00015 (R05985, EC 2.4.1.143). Catalysed by alpha-1,6-mannosyl-glycoprotein beta-1,2-N-acetylglucosaminyltransferase: LOC100199919 (100199919).
- (GlcNAc)4 (Man)3 (Asn)1 => Core fucose. GDP-L-fucose + G00015 <=> GDP + Core fucose (R05988, EC 2.4.1.68). Catalysed by glycoprotein 6-alpha-L-fucosyltransferase: LOC100203172 (100203172), LOC100208727 (100208727), LOC101235614 (101235614), LOC101236466 (101236466), LOC101237130 (101237130), LOC101237851 (101237851), LOC105845585 (105845585).
- (GlcNAc)4 (Man)3 (Xyl)1 (Asn)1 => (GlcNAc)4 (LFuc)1 (Man)3 (Xyl)1 (Asn)1. GDP-L-fucose + G00179 <=> GDP + G13056 (R09318, EC 2.4.1.214). Catalysed by glycoprotein 3-alpha-L-fucosyltransferase: LOC100199046 (100199046), LOC105848080 (105848080).
- (GlcNAc)3 (Man)3 (Asn)1 => (GlcNAc)3 (LFuc)1 (Man)3 (Asn)1. GDP-L-fucose + G00014 <=> GDP + G10770 (R09319, EC 2.4.1.68). Catalysed by glycoprotein 6-alpha-L-fucosyltransferase: LOC100203172, LOC100208727, LOC101235614, LOC101236466, LOC101237130, LOC101237851, LOC105845585.
- (Gal)1 (GlcNAc)3 (LFuc)1 (Man)3 (Asn)1 => (Gal)1 (GlcNAc)2 (LFuc)1 (Man)3 (Asn)1. G13057 + H2O <=> N-Acetyl-D-glucosamine + G13058 (R09323, EC 3.2.1.52). Catalysed by hexosaminidase: LOC100203658 (100203658), LOC100206200 (100206200), LOC100211230 (100211230).
- (GlcNAc)3 (LFuc)1 (Man)3 (Asn)1 => (GlcNAc)3 (LFuc)2 (Man)3. GDP-L-fucose + G10770 <=> GDP + G05477 (R11318, EC 2.4.1.214). Catalysed by glycoprotein 3-alpha-L-fucosyltransferase: LOC100199046, LOC105848080.
- UDP-N-acetyl-D-glucosamine + N-Acetyl-D-glucosaminyldiphosphodolichol <=> UDP + N,N'-Chitobiosyldiphosphodolichol (R05970, EC 2.4.1.141). Catalysed by beta-1,4-N-acetylglucosaminyltransferase: LOC105847325 (105847325); beta-1,4-N-acetylglucosaminyltransferase: LOC101239586 (101239586).
- GDP-D-mannose + G00003 <=> GDP + G00004 (R05973, EC 2.4.1.132). Catalysed by alpha-1,3/alpha-1,6-mannosyltransferase: LOC101238397 (101238397).
- UDP-N-acetyl-D-glucosamine + G00015 <=> UDP + G00020 (R05987, EC 2.4.1.145). Catalysed by alpha-1,3-mannosylglycoprotein beta-1,4-N-acetylglucosaminyltransferase A/B: LOC100200548 (100200548), LOC105844802 (105844802).
- G00005 + GDP-D-mannose <=> G10526 + GDP (R06127, EC 2.4.1.131). Catalysed by alpha-1,2-mannosyltransferase: LOC100198257 (100198257).
- G10526 + GDP-D-mannose <=> G00006 + GDP (R06128, EC 2.4.1.131). Catalysed by alpha-1,2-mannosyltransferase: LOC100198257.
- GDP-D-mannose + G00004 <=> GDP + G00005 (R06238, EC 2.4.1.257). Catalysed by alpha-1,3/alpha-1,6-mannosyltransferase: LOC101238397.
- Dolichyl phosphate D-mannose + G00006 <=> Dolichyl phosphate + G10595 (R06258, EC 2.4.1.258). Catalysed by alpha-1,3-mannosyltransferase: LOC100214877 (100214877).
- Dolichyl phosphate D-mannose + G10596 <=> Dolichyl phosphate + G10597 (R06260, EC 2.4.1.260). Catalysed by alpha-1,6-mannosyltransferase: LOC100214068 (100214068).
- Dolichyl phosphate D-mannose + G10597 <=> Dolichyl phosphate + G00007 (R06261, EC 2.4.1.261). Catalysed by alpha-1,2-mannosyltransferase: LOC100204971 (100204971).

Interactions and regulation (reference wiring, genes placed by orthology)
- LOC100198486 is linked to LOC100211957 (relation type not given).
- LOC100211957 is linked to LOC100210187 (relation type not given).
- LOC100210187 is linked to LOC100198326/LOC100202382 (relation type not given).
- LOC100198326/LOC100202382 is linked to LOC100199919 (relation type not given).
- LOC100199046/LOC105848080 is linked to LOC100201147 group (LOC100201147, LOC100205795, LOC100207986, LOC100213691) (relation type not given).

Other genes on the map
- LOC100201147 (100201147): beta-hexosaminidase subunit alpha isoform X1 [K12373; EC 3.2.1.52]
- LOC100205795 (100205795): beta-hexosaminidase subunit alpha [K12373; EC 3.2.1.52]
- LOC100207986 (100207986): chitooligosaccharidolytic beta-N-acetylglucosaminidase [K12373; EC 3.2.1.52]
- LOC100213691 (100213691): beta-hexosaminidase subunit alpha isoform X1 [K12373; EC 3.2.1.52]
- LOC100206963 (100206963): N-acetyl-beta-glucosaminyl-glycoprotein 4-beta-N-acetylgalactosaminyltransferase 1 [K09656; EC 2.4.1.244]
- LOC100210795 (100210795): N-acetyl-beta-glucosaminyl-glycoprotein 4-beta-N-acetylgalactosaminyltransferase 1 isoform X1 [K09657; EC 2.4.1.244]
- LOC100214956 (100214956): N-acetyl-beta-glucosaminyl-glycoprotein 4-beta-N-acetylgalactosaminyltransferase 1 isoform X1 [K09657; EC 2.4.1.244]

Name of this pathway: Various types of N-glycan biosynthesis - Hydra vulgaris (swiftwater hydra)
KEGG pathway hmg00513
Class: Metabolism > Glycan biosynthesis and metabolism

Modules complete in this genome
- N-glycosylation by oligosaccharyltransferase (M00072)
